Cell cycle organisation > mitosis and meiosis > sister chromatid separation > cohesin regulator complex > component SMC1/TTN8
Sorghum bicolor, MapMan bin assignment (PLAZA 5.0)

Identifier: 13.3.4.1.1
Parent bin: Cell cycle organisation > mitosis and meiosis > sister chromatid separation > cohesin regulator complex

Genes assigned to this bin (1):
- LOC8056915 (structural maintenance of chromosomes protein 1)
